A KEGG organism pathway
Organism: Archaeon GW2011_AR10 (Prokaryotes > Archaea > unclassified Archaea)
Genes are placed on KEGG's reference pathway by orthology. The organism may not use every step.

Reaction sequence 1 (genes listed for only part of it)
1) Ammonia => L-Glutamine. ATP + L-Glutamate + Ammonia <=> ADP + Orthophosphate + L-Glutamine (R00253, EC 6.3.1.2). Catalysed by glutamine synthetase: QT03_C0001G1086.
2) L-Glutamine => Carbamoyl phosphate. 2 ATP + L-Glutamine + HCO3- + H2O <=> 2 ADP + Orthophosphate + L-Glutamate + Carbamoyl phosphate (R00575, EC 6.3.5.5). Catalysed by carbamoyl-phosphate synthase large subunit: carB (QT03_C0001G0423); carbamoyl-phosphate synthase small subunit: carA (QT03_C0001G0424).
3) Carbamoyl phosphate => L-Citrulline. Carbamoyl phosphate + L-Ornithine <=> Orthophosphate + L-Citrulline (R01398, EC 2.1.3.3). Catalysed by ornithine carbamoyltransferase: QT03_C0001G0210.
4) L-Citrulline => N-(L-Arginino)succinate. Reaction R01954. No gene is listed for this step.
5) N-(L-Arginino)succinate => L-Arginine. Reaction R01086. No gene is listed for this step.
6) L-Arginine => CO2 + Ammonia. Reaction R13308. No gene is listed for this step.

Further reactions
* L-Glutamate <=> Ammonia. L-Glutamate + NAD+ + H2O <=> 2-Oxoglutarate + Ammonia + NADH + H+ (R00243, EC 1.4.1.3). Catalysed by glutamate dehydrogenase (NAD(P)+): QT03_C0001G0190.
* Ammonia <=> Carbamoyl phosphate. ATP + Ammonia + HCO3- <=> ADP + Carbamoyl phosphate + H2O (R00150, EC 2.7.2.2). Catalysed by carbamate kinase: QT03_C0001G1114.
* L-Glutamate <=> Ammonia. L-Glutamate + NADP+ + H2O <=> 2-Oxoglutarate + Ammonia + NADPH + H+ (R00248, EC 1.4.1.3). Catalysed by glutamate dehydrogenase (NAD(P)+): QT03_C0001G0190.
* L-Glutamine => Ammonia. L-Glutamine + H2O <=> L-Glutamate + Ammonia (R00256, EC 3.5.1.2, 6.3.5.5). Catalysed by carbamoyl-phosphate synthase large subunit: carB; carbamoyl-phosphate synthase small subunit: carA; phosphoribosylformylglycinamidine synthase subunit PurQ / glutaminase: QT03_C0001G0300.
* 2-Oxoglutarate => L-Glutamate. L-Aspartate + 2-Oxoglutarate <=> Oxaloacetate + L-Glutamate (R00355, EC 2.6.1.1). Catalysed by aspartate aminotransferase: QT03_C0001G0268.

Other genes on the map
* QT03_C0001G0428: hypothetical protein [K05826]

The pathway described above: Arginine biosynthesis - Archaeon GW2011_AR10
KEGG pathway agw00220
Class: Metabolism > Amino acid metabolism
